UDP-N-acetyl-alpha-D-glucosamine biosynthesis in Corythaixoides concolor

Class: Nucleotide-sugar biosynthesis. Proteins placed by automatic annotation (unreviewed entries).

Sub-pathway: N-acetyl-alpha-D-glucosamine 1-phosphate from alpha-D-glucosamine 6-phosphate (route I)
Step 1 of 2: glucosamine-phosphate N-acetyltransferase (EC 2.3.1.4). Genes: Gnpnat1 (CORCON_R00474, A0A7L0F6M0)
  D-glucosamine 6-phosphate + acetyl-CoA = N-acetyl-D-glucosamine 6-phosphate + CoA + H(+) [RHEA:10292]
Step 2 of 2: phosphoacetylglucosamine mutase (EC 5.4.2.3). Genes: Pgm3 (CORCON_R01281, A0A7L0FZG7)
  N-acetyl-alpha-D-glucosamine 1-phosphate = N-acetyl-D-glucosamine 6-phosphate [RHEA:23804]

Sub-pathway: alpha-D-glucosamine 6-phosphate from D-fructose 6-phosphate
Step 1 of 1: glutamine--fructose-6-phosphate transaminase (isomerizing) (EC 2.6.1.16). Genes: Gfpt2 (CORCON_R13499, A0A7L0EWK2), Gfpt1 (CORCON_R12935, A0A7L0FWG4)
  D-fructose 6-phosphate + L-glutamine = D-glucosamine 6-phosphate + L-glutamate [RHEA:13237]
